One subsystem of Path2Models BMID000000141967, a genome-scale metabolic model of Aedes aegypti: 19 reactions and 28 genes.
The model assigns no subsystems; reactions are grouped by the KEGG pathway of their KEGG reaction, so a group may be only a fragment of its pathway. Arrows are two-way because the pipeline did not curate directions.

- H2O + cis-aconitate(3-) <-> isocitrate(3-) in the intracellular. isocitrate hydro-lyase (cis-aconitate-forming) (EC 4.2.1.3), encoded by AaeL_AAEL003734 or AaeL_AAEL008216 or AaeL_AAEL012897.
- H2O + cis-aconitate(3-) <-> citrate in the intracellular. citrate hydro-lyase (cis-aconitate-forming) (EC 4.2.1.3, 4.2.1.4), encoded by AaeL_AAEL003734 or AaeL_AAEL008216 or AaeL_AAEL012897.
- H2O + acetyl-CoA(4-) + oxaloacetate <-> H(+) + CoA + citrate in the intracellular. acetyl-CoA:oxaloacetate C-acetyltransferase (thioester-hydrolysing) (EC 2.3.3.1, 2.3.3.3, 4.1.3.7), encoded by AaeL_AAEL002956 or AaeL_AAEL011789 or AaeL_AAEL004297.
- CoA + acetoacetyl-CoA(4-) <-> 2 acetyl-CoA(4-) in the intracellular. Acetyl-CoA:acetyl-CoA C-acetyltransferase (EC 2.3.1.16, 2.3.1.9), encoded by AaeL_AAEL006634 or AaeL_AAEL006912.
- H(+) + L-glutamine zwitterion + ADP + phosphate <-> NH4(+) + ATP + L-glutamate in the intracellular. L-Glutamate:ammonia ligase (ADP-forming) (EC 6.3.1.2), encoded by AaeL_AAEL001887 or AaeL_AAEL013458 or AaeL_AAEL008559.
- 2-oxoglutarate + glycine <-> glyoxylate + L-glutamate in the intracellular. Glycine:2-oxoglutarate aminotransferase (EC 2.6.1.4, 2.6.1.44), encoded by AaeL_AAEL000640 or AaeL_AAEL003508 or AaeL_AAEL010480 or AaeL_AAEL000213.
- L-serine + glyoxylate <-> glycine + 3-hydroxypyruvate in the intracellular. L-Serine:glyoxylate aminotransferase (EC 2.6.1.45), encoded by AaeL_AAEL003508 or AaeL_AAEL010480.
- (6R)-5,10-methylenetetrahydrofolate + H2O + glycine <-> L-serine + (6S)-5,6,7,8-tetrahydrofolate in the intracellular. 5,10-Methylenetetrahydrofolate:glycine hydroxymethyltransferase (EC 2.1.2.1), encoded by AaeL_AAEL002510 or AaeL_AAEL010276.
- glycine + (6S)-5,6,7,8-tetrahydrofolate + NAD(+) <-> NADH(2-) + CO(2) + NH4(+) + (6R)-5,10-methylenetetrahydrofolate in the intracellular. glycine synthase (EC 1.4.4.2, 1.8.1.4, 2.1.2.10), encoded by AaeL_AAEL000364 or AaeL_AAEL012974.
- H(+) + NADH(2-) + oxaloacetate <-> NAD(+) + (S)-malate in the intracellular. (S)-malate:NAD+ oxidoreductase (EC 1.1.1.299, 1.1.1.37, 1.1.1.38), encoded by AaeL_AAEL007707 or AaeL_AAEL008166.
- H(+) + NADH(2-) + 3-hydroxypyruvate <-> D-glycerate + NAD(+) in the intracellular. D-Glycerate:NAD+ 2-oxidoreductase (EC 1.1.1.26, 1.1.1.29, 1.1.1.79, 1.1.1.81), encoded by AaeL_AAEL009676.
- H(+) + 3-phospho-D-glycerate + ADP <-> D-glycerate + ATP in the intracellular. ATP:(R)-glycerate 3-phosphotransferase (EC 2.7.1.31), encoded by AaeL_AAEL001870.
- H(+) + 3-hydroxypyruvate + NADPH <-> D-glycerate + NADP(+) in the intracellular. D-Glycerate:NADP+ 2-oxidoreductase (EC 1.1.1.79, 1.1.1.81, 1.1.1.92), encoded by AaeL_AAEL009676.
- H(+) + NADPH + glyoxylate <-> glycolate + NADP(+) in the intracellular. glycolate:NADP+ oxidoreductase (EC 1.1.1.26, 1.1.1.79), encoded by AaeL_AAEL009676 or AaeL_AAEL004676 or AaeL_AAEL004677.
- hydrogen peroxide + glyoxylate <-> glycolate + dioxygen in the intracellular. Glycolate:oxygen 2-oxidoreductase (EC 1.1.3.-, 1.1.3.15), encoded by AaeL_AAEL004676 or AaeL_AAEL004677 or AaeL_AAEL009676.
- H(+) + NADH(2-) + glyoxylate <-> glycolate + NAD(+) in the intracellular. Glycolate:NAD+ oxidoreductase (EC 1.1.1.26, 1.1.1.29, 1.1.1.79), encoded by AaeL_AAEL004676 or AaeL_AAEL004677 or AaeL_AAEL009676.
- 2 H2O + dioxygen <-> 2 hydrogen peroxide in the intracellular. hydrogen-peroxide:hydrogen-peroxide oxidoreductase (EC 1.11.1.21, 1.11.1.6), encoded by AaeL_AAEL013407.
- 3-hydroxypyruvate <-> 2-hydroxy-3-oxopropanoate in the intracellular. hydroxypyruvate aldose-ketose-isomerase (EC 5.3.1.22), encoded by AaeL_AAEL002165.
- H(+) + L-kynurenine zwitterion + formate <-> N-formyl-L-kynurenine zwitterion + H2O in the intracellular. N-Formyl-L-kynurenine amidohydrolase (EC 3.5.1.9), encoded by AaeL_AAEL004509.

Subsystem: Glyoxylate and dicarboxylate metabolism